# Lipid metabolism > lipid degradation > fatty acid degradation > alternative beta-oxidation > monofunctional enoyl-CoA hydratase

Organism: Utricularia gibba
Source: MapMan bin assignment (PLAZA 5.0)

Genes assigned to this bin (1):
- unitig_747.g21523

Identifier: 5.7.3.3.1
Parent bin: Lipid metabolism > lipid degradation > fatty acid degradation > alternative beta-oxidation
